# Pentose phosphate pathway - Alcaligenes sp. NLF5-7
KEGG pathway alcn00030
Organism: Alcaligenes sp. NLF5-7 (Prokaryotes > Bacteria > Betaproteobacteria > Alcaligenes)
Projected from a reference pathway through KEGG orthologs, so not all of it need apply to this organism.
Only part of this genome's gene assignments is listed here.
Class: Metabolism > Carbohydrate metabolism

Pentose phosphate pathway, non-oxidative phase, fructose-6P => ribose-5P (module M00007, complete in this genome):
1. D-Fructose 6-phosphate + D-Glyceraldehyde 3-phosphate <=> D-Erythrose 4-phosphate + D-Xylulose 5-phosphate (R01067, EC 2.2.1.1). Catalysed by transketolase: tkt (MID00_03750).
2. D-Erythrose 4-phosphate + D-Fructose 6-phosphate <=> Sedoheptulose 7-phosphate + D-Glyceraldehyde 3-phosphate. Sedoheptulose 7-phosphate + D-Glyceraldehyde 3-phosphate <=> D-Erythrose 4-phosphate + D-Fructose 6-phosphate (R08575, EC 2.2.1.2). Catalysed by transaldolase: tal (MID00_03020).
3. Sedoheptulose 7-phosphate + D-Glyceraldehyde 3-phosphate <=> D-Ribose 5-phosphate + D-Xylulose 5-phosphate (R01641, EC 2.2.1.1). Catalysed by transketolase: tkt.
4. D-Xylulose 5-phosphate <=> D-Ribulose 5-phosphate. D-Ribulose 5-phosphate <=> D-Xylulose 5-phosphate (R01529, EC 5.1.3.1). Catalysed by ribulose-phosphate 3-epimerase: rpe (MID00_06660).
5. D-Ribulose 5-phosphate <=> D-Ribose 5-phosphate. D-Ribose 5-phosphate <=> D-Ribulose 5-phosphate (R01056, EC 5.3.1.6). Catalysed by ribose 5-phosphate isomerase A: rpiA (MID00_01425).

Pentose phosphate pathway (Pentose phosphate cycle) (module M00004, partly present):
1. beta-D-Glucose 6-phosphate => D-Glucono-1,5-lactone 6-phosphate. Reaction R02736 or R10907.
2. D-Glucono-1,5-lactone 6-phosphate => 6-Phospho-D-gluconate. Reaction R02035.
3. 6-Phospho-D-gluconate => D-Ribulose 5-phosphate. Reaction R01528 or R10221.
4. D-Ribulose 5-phosphate <=> D-Xylulose 5-phosphate. Reaction R01529 (rpe), as in step 4 of module M00007.
5. From the product of step 3: D-Ribulose 5-phosphate <=> D-Ribose 5-phosphate. Reaction R01056 (rpiA), as in step 5 of module M00007.
6. D-Ribose 5-phosphate + D-Xylulose 5-phosphate <=> Sedoheptulose 7-phosphate + D-Glyceraldehyde 3-phosphate. Reaction R01641 (tkt), as in step 3 of module M00007.
7. Sedoheptulose 7-phosphate + D-Glyceraldehyde 3-phosphate <=> D-Erythrose 4-phosphate + D-Fructose 6-phosphate. Reaction R08575 (tal), as in step 2 of module M00007.
8. D-Erythrose 4-phosphate + D-Xylulose 5-phosphate <=> D-Fructose 6-phosphate + D-Glyceraldehyde 3-phosphate. Reaction R01067 (tkt), as in step 1 of module M00007.
9. D-Fructose 6-phosphate <=> alpha-D-Glucose 6-phosphate. alpha-D-Glucose 6-phosphate <=> D-Fructose 6-phosphate (R13199, EC 5.3.1.9). Catalysed by glucose-6-phosphate isomerase: pgi (MID00_09715).
10. alpha-D-Glucose 6-phosphate <=> beta-D-Glucose 6-phosphate (R02739, EC 5.3.1.9). Catalysed by glucose-6-phosphate isomerase: pgi.

Further reactions:
  D-Fructose 1,6-bisphosphate <=> D-Glyceraldehyde 3-phosphate. D-Fructose 1,6-bisphosphate <=> Glycerone phosphate + D-Glyceraldehyde 3-phosphate (R01068, EC 4.1.2.13). Catalysed by fructose-bisphosphate aldolase, class II: fba (MID00_03715).
  alpha-D-Glucose 6-phosphate <=> beta-D-Fructose 6-phosphate (R02740, EC 5.3.1.9). Catalysed by glucose-6-phosphate isomerase: pgi.
  D-Ribose <=> D-Ribose 5-phosphate. ATP + D-Ribose <=> ADP + D-Ribose 5-phosphate (R01051, EC 2.7.1.15). Catalysed by ribokinase: MID00_18740.
  Deoxyribose <=> 2-Deoxy-D-ribose 5-phosphate. 2-Deoxy-D-ribose 5-phosphate + ADP <=> Deoxyribose + ATP (R02750, EC 2.7.1.15). Catalysed by ribokinase: MID00_18740.

Modules complete in this genome:
  Pentose phosphate pathway, non-oxidative phase, fructose-6P => ribose-5P (M00007)
